Amino acid metabolism > shikimate group amino acid biosynthesis > shikimate pathway > chorismate synthase
Chenopodium quinoa, MapMan bin assignment (MapMan store resource 546)

Identifier: 4.5.1.6
Parent bin: Amino acid metabolism > shikimate group amino acid biosynthesis > shikimate pathway

Genes assigned to this bin (2):
- aur62041045-ra
- aur62037661-ra
